Pathway: Mismatch repair - Xanthomonas vesicatoria
KEGG pathway xve03430
Organism: Xanthomonas vesicatoria (Prokaryotes > Bacteria > other Gammaproteobacteria > Xanthomonas)
Derived from the reference map by orthology, which does not show that the pathway is active here.
Class: Genetic Information Processing > Replication and repair

Genes
BJD12_19825: DNA mismatch repair protein MutS [K03555]
BJD12_03075: DNA mismatch repair protein MutL [K03572]
BJD12_11460: DNA helicase II [K03657; EC 5.6.2.4]
BJD12_22880: hypothetical protein [K03657; EC 5.6.2.4]
BJD12_22955: hypothetical protein [K03657; EC 5.6.2.4]
BJD12_23065: hypothetical protein [K03657; EC 5.6.2.4]
BJD12_21360: exodeoxyribonuclease I [K01141; EC 3.1.11.1]
BJD12_03100: exodeoxyribonuclease VII large subunit [K03601; EC 3.1.11.6]
BJD12_04730: exodeoxyribonuclease VII small subunit [K03602; EC 3.1.11.6]
BJD12_00765: single-stranded-DNA-specific exonuclease RecJ [K07462; EC 3.1.-.-]
BJD12_22710: hypothetical protein [K07462; EC 3.1.-.-]
BJD12_05400: single-stranded DNA-binding protein [K03111]
BJD12_22820: single-stranded DNA-binding protein [K03111]
BJD12_20445: DNA polymerase III subunit alpha [K02337; EC 2.7.7.7]
BJD12_12535: DNA polymerase III subunit beta [K02338; EC 2.7.7.7]
BJD12_22780: hypothetical protein [K02338; EC 2.7.7.7]
BJD12_18785: DNA polymerase III subunit gamma/tau [K02343; EC 2.7.7.7]
BJD12_04825: DNA polymerase III subunit delta [K02340; EC 2.7.7.7]
BJD12_18890: DNA polymerase III subunit delta' [K02341; EC 2.7.7.7]
BJD12_18580: DNA polymerase III subunit epsilon [K02342; EC 2.7.7.7]
BJD12_16435: DNA polymerase III subunit chi [K02339; EC 2.7.7.7]
BJD12_21455: DNA ligase (NAD(+)) LigA [K01972; EC 6.5.1.2]
BJD12_07095: DNA methyltransferase [K06223; EC 2.1.1.72]
BJD12_18210: hypothetical protein [K06223; EC 2.1.1.72]
BJD12_18455: restriction endonuclease subunit M [K06223; EC 2.1.1.72]
BJD12_21765: DNA methyltransferase [K06223; EC 2.1.1.72]
